# Solute transport > channels > fluoride anion export channel (FEX)

Organism: Panicum hallii
Source: MapMan bin assignment (PLAZA 5.0)

Genes assigned to this bin (1):
- Pahal.9G378800

Identifier: 24.3.16
Parent bin: Solute transport > channels
